XMP biosynthesis via de novo pathway in Hartmannibacter diazotrophicus

Class: Purine metabolism. Proteins placed by automatic annotation (unreviewed entries).

Sub-pathway: XMP from IMP
Step 1 of 1: IMP dehydrogenase (EC 1.1.1.205). Genes: guaB (HDIA_1623, A0A2C9D4F3)
  IMP + NAD(+) + H2O = XMP + NADH + H(+) [RHEA:11708]
